L-tryptophan degradation via kynurenine pathway in Ophiocordyceps australis

Class: Amino-acid degradation. Proteins placed by automatic annotation (unreviewed entries).

Sub-pathway: L-kynurenine from L-tryptophan
Step 2 of 2: arylformamidase (EC 3.5.1.9). Genes: CDD81_5829 (A0A2C5Y7N5), CDD82_3355 (A0A2C5YIA2), CDD82_931 (A0A2C5YJV3)
  N-formyl-L-kynurenine + H2O = L-kynurenine + formate + H(+) [RHEA:13009]
